Organism: Spirodela polyrhiza
Source: MapMan bin assignment (MapMan store resource 545)

Genes assigned to this bin (1):
- spipo30g0006200

MapMan bin: Cellular respiration > oxidative phosphorylation > NADH dehydrogenase complex > non-core modules > component NDUFS6/13kDa
Identifier: 2.4.1.4.5
Parent bin: Cellular respiration > oxidative phosphorylation > NADH dehydrogenase complex > non-core modules
